Organism: Lolium perenne
Source: MapMan bin assignment (PLAZA 5.0)

Group-II (20):
V3.Lp_chr7_0.1G5718, V3.Lp_chr7_0.1G2882, V3.Lp_chr3_0G22090, V3.Lp_chr5_0G12280, V3.Lp_chr6_0G14930, V3.Lp_chr2_0G17280, V3.Lp_chr7_0.1G3364, V3.Lp_chr6_0G7582, V3.Lp_chr3_0G24150, V3.Lp_chr5_0G12110, V3.Lp_chr5_0G3700, V3.Lp_chr1_0G3080, V3.Lp_chr3_0G25370, V3.Lp_chr2_0G14168, V3.Lp_chr4_0G19042, V3.Lp_chr7_0.1G7578, V3.Lp_chr7_0.1G8, V3.Lp_chr3_0G21906, V3.Lp_chr6_0G14238, V3.Lp_chr7_0.1G5788

Group-III (11):
V3.Lp_chr2_0G16548, V3.Lp_chr2_0G20176, V3.Lp_chr2_0G24590, V3.Lp_chr3_0G20306, V3.Lp_chr4_0G23594, V3.Lp_chr4_0G24106, V3.Lp_chr5_0G7362, V3.Lp_chr6_0G10602, V3.Lp_chr6_0G13802, V3.Lp_chr6_0G15588, V3.Lp_chr7_0.1G2574

Bifunctional co-chaperone (2):
V3.Lp_chr7_0.1G7828, V3.Lp_chr1_0G126

MapMan bin: Protein homeostasis > ubiquitin-proteasome system > ubiquitin-fold protein conjugation > ubiquitin conjugation (ubiquitylation) > ubiquitin-ligase E3 activities > U-Box E3 ligase activities
Identifier: 19.2.2.1.4.2
Parent bin: Protein homeostasis > ubiquitin-proteasome system > ubiquitin-fold protein conjugation > ubiquitin conjugation (ubiquitylation) > ubiquitin-ligase E3 activities
Child terms with annotated genes: Protein homeostasis > ubiquitin-proteasome system > ubiquitin-fold protein conjugation > ubiquitin conjugation (ubiquitylation) > ubiquitin-ligase E3 activities > U-Box E3 ligase activities > group-II ligase (20); Protein homeostasis > ubiquitin-proteasome system > ubiquitin-fold protein conjugation > ubiquitin conjugation (ubiquitylation) > ubiquitin-ligase E3 activities > U-Box E3 ligase activities > group-III ligase (11); Protein homeostasis > ubiquitin-proteasome system > ubiquitin-fold protein conjugation > ubiquitin conjugation (ubiquitylation) > ubiquitin-ligase E3 activities > U-Box E3 ligase activities > bifunctional co-chaperone and E3 ubiquitin ligase (CHIP) (2)
